MapMan bin: Cell cycle organisation > mitosis and meiosis > meiotic recombination > meiotic crossover > FANCM-MHF DNA remodeling complex
Species: Ananas comosus
Database: MapMan bin assignment (PLAZA 5.0)
Identifier: 13.3.5.5.4
Parent bin: Cell cycle organisation > mitosis and meiosis > meiotic recombination > meiotic crossover
Child terms with annotated genes: Cell cycle organisation > mitosis and meiosis > meiotic recombination > meiotic crossover > FANCM-MHF DNA remodeling complex > DNA translocase component FANCM (1); Cell cycle organisation > mitosis and meiosis > meiotic recombination > meiotic crossover > FANCM-MHF DNA remodeling complex > component MHF1 (1)

Cell cycle organisation > mitosis and meiosis > meiotic recombination > meiotic crossover > FANCM-MHF DNA remodeling complex > DNA translocase component FANCM (1):
Aco003260

Cell cycle organisation > mitosis and meiosis > meiotic recombination > meiotic crossover > FANCM-MHF DNA remodeling complex > component MHF1 (1):
- Aco016239
